Isopentenyl diphosphate biosynthesis via DXP pathway in Nocardioides ginsengisegetis

Class: Isoprenoid biosynthesis. Proteins placed by automatic annotation (unreviewed entries).

Sub-pathway: isopentenyl diphosphate from 1-deoxy-D-xylulose 5-phosphate
Step 1 of 6: 1-deoxy-D-xylulose-5-phosphate reductoisomerase (EC 1.1.1.267). Genes: dxr (FB382_002358, A0A7W3J0L9)
  2-C-methyl-D-erythritol 4-phosphate + NADP(+) = 1-deoxy-D-xylulose 5-phosphate + NADPH + H(+) [RHEA:13717]
Step 3 of 6: 4-(cytidine 5'-diphospho)-2-C-methyl-D-erythritol kinase (EC 2.7.1.148). Genes: ispE (FB382_003109, A0A7W3J1Y6)
  4-CDP-2-C-methyl-D-erythritol + ATP = 4-CDP-2-C-methyl-D-erythritol 2-phosphate + ADP + H(+) [RHEA:18437]
Step 4 of 6: 2-C-methyl-D-erythritol 2,4-cyclodiphosphate synthase (EC 4.6.1.12). Genes: ispF (FB382_000202, A0A7W3P813)
  4-CDP-2-C-methyl-D-erythritol 2-phosphate = 2-C-methyl-D-erythritol 2,4-cyclic diphosphate + CMP [RHEA:23864]
Step 5 of 6: (E)-4-hydroxy-3-methylbut-2-enyl-diphosphate synthase (flavodoxin) (EC 1.17.7.3). Genes: ispG (FB382_002356, A0A7W3J0P6)
  (2E)-4-hydroxy-3-methylbut-2-enyl diphosphate + oxidized [flavodoxin] + H2O + 2 H(+) = 2-C-methyl-D-erythritol 2,4-cyclic diphosphate + reduced [flavodoxin] [RHEA:43604]
Step 6 of 6: 4-hydroxy-3-methylbut-2-enyl diphosphate reductase (EC 1.17.7.4). Genes: ispH (FB382_002820, A0A7W3J1L0)
  isopentenyl diphosphate + 2 oxidized [2Fe-2S]-[ferredoxin] + H2O = (2E)-4-hydroxy-3-methylbut-2-enyl diphosphate + 2 reduced [2Fe-2S]-[ferredoxin] + 2 H(+) [RHEA:24488]
  dimethylallyl diphosphate + 2 oxidized [2Fe-2S]-[ferredoxin] + H2O = (2E)-4-hydroxy-3-methylbut-2-enyl diphosphate + 2 reduced [2Fe-2S]-[ferredoxin] + 2 H(+) [RHEA:24825]
